XMP biosynthesis via de novo pathway in Nocardia mexicana

Class: Purine metabolism. Proteins placed by automatic annotation (unreviewed entries).

Sub-pathway: XMP from IMP
Step 1 of 1: IMP dehydrogenase (EC 1.1.1.205). Genes: guaB (DFR68_104164, A0A370H5I7)
  IMP + NAD(+) + H2O = XMP + NADH + H(+) [RHEA:11708]
